Clusters of the STRING functional association network
Organism: Pseudomonas entomophila L48
Each line gives the genes, then the name.

PSEEN_RS02910, PSEEN_RS02915, paaD, paaF, paaG, paaL, paaI, paaJ, paaK, paaN -> Phenylacetate catabolic process
paaG, paaL, paaI, paaJ, paaK -> Phenylacetic acid catabolic protein, and MIP18 family-like
PSEEN_RS06750, PSEEN_RS06755, PSEEN_RS12970, actP, phaK, PSEEN_RS23720, PSEEN_RS23725 -> Mixed, incl. Acetate transport, and Protein of unknown function DUF485
argC, dapB, proB, hisG, hisD, hisC, argG, asd, PSEEN_RS07870, argC-2, PSEEN_RS11065, PSEEN2579, argE, PSEEN_RS17885, dapA, dapC, dapD, dapE, arcD-2, arcD, arcA, argF, arcC, argJ, proA, hisZ, hisI, hisE, PSEEN_RS23630, hisF, hisA, PSEEN_RS24020, hisH, hisB, PSEEN_RS24035, ptsP, nudH, PSEEN_RS24240, argA, argH, argB -> Amino-acid biosynthesis, and Amino acid antiporter
nusG, rpoB, rpoC, rpoA, nusA -> RNA polymerase, and Transcription termination
argC, dapB, proB, argG, asd, PSEEN_RS07870, argC-2, PSEEN_RS11065, argE, PSEEN_RS17885, dapA, dapC, dapD, dapE, arcD-2, arcD, arcA, argF, arcC, argJ, proA, PSEEN_RS23630, argA, argH, argB -> Arginine biosynthesis, and Lysine biosynthesis
argC, proB, argG, argC-2, argE, arcD-2, arcD, arcA, argF, arcC, argJ, proA, PSEEN_RS23630, argA, argH, argB -> Arginine biosynthesis, and Amino acid antiporter
argC, argG, argC-2, argE, argJ, PSEEN_RS23630, argA, argH, argB -> Arginine biosynthesis
argG, argJ, argA, argH, argB -> Arginine biosynthesis
arcD-2, arcD, arcA, argF, arcC -> Amino acid antiporter, and Arginine catabolic process to ornithine
dapB, asd, PSEEN_RS11065, PSEEN_RS17885, dapA -> Monobactam biosynthesis
hisG, hisD, hisC, hisZ, hisI, hisE, hisF, hisA, PSEEN_RS24020, hisH, hisB, PSEEN_RS24035, ptsP, nudH, PSEEN_RS24240 -> Histidine biosynthetic process, and PEP-utilising enzyme, N-terminal
hisG, hisD, hisC, hisZ, hisI, hisE, hisF, hisA, hisH, hisB -> Histidine biosynthesis
hisI, hisF, hisA, hisH, hisB -> Histidine biosynthesis
aroE, trpA, trpB, aroK, aroB, aroQ, trpE, trpG, trpD, trpC, pheA, aroA, aroC, PSEEN_RS07285, trpF, aro, pabB, aroE-2, aroQ-2, PSEEN_RS11510, pmsC, pmsA, psmB, quiA, aroF-2, PSEEN_RS14850, aroQ-1 -> Aromatic amino acid family biosynthetic process
aroE, trpA, trpB, aroK, aroB, aroQ, trpE, trpG, trpD, trpC, pheA, aroA, aroC, trpF, pabB, aroE-2, aroQ-2, PSEEN_RS11510, quiA, PSEEN_RS14850, aroQ-1 -> Aromatic amino acid family biosynthetic process
trpA, trpB, aroQ, trpE, trpG, trpD, trpC, pheA, aroA, aroC, trpF, pabB -> Tryptophan metabolic process, and Chorismate mutase type II
trpA, trpB, trpD, trpC, trpF -> Tryptophan biosynthesis
aroE, aroK, aroB, PSEEN_RS11510, quiA, aroQ-1 -> Chorismate biosynthetic process
folA, purU, folC, folD, metH, glyA-3, purT, gcvH-2, gcvP-2, gcvT-2, folM, PSEEN_RS21475, metF, purU-1, soxG, soxA, soxD, soxB, glyA-2, ltaE, gbcB, gbcA, etfB, etfA, dgcB, dgcA, PSEEN_RS23940, PSEEN_RS23945, gbdR, thyA, gcvP-1, gcvH-1, gcvT-1 -> One carbon pool by folate, and Oxidoreductase activity, acting on the CH-NH group of donors, oxygen as acceptor
purU, folD, metH, glyA-3, purT, gcvH-2, gcvP-2, gcvT-2, PSEEN_RS21475, metF, purU-1, gcvP-1, gcvH-1, gcvT-1 -> One carbon pool by folate, and Glycine cleavage complex
gcvH-2, gcvP-2, gcvT-2, gcvP-1, gcvH-1, gcvT-1 -> Glycine catabolic process
purU, folD, glyA-3, purT, purU-1 -> Formyltetrahydrofolate deformylase, and Tetrahydrofolate interconversion
soxG, soxA, soxD, soxB, glyA-2, ltaE, gbcB, gbcA, etfB, etfA, dgcB, dgcA, PSEEN_RS23940, PSEEN_RS23945 -> Oxidoreductase activity, acting on the CH-NH group of donors, oxygen as acceptor, and Glycine betaine catabolic process
etfB, etfA, dgcB, dgcA, PSEEN_RS23940, PSEEN_RS23945 -> Choline catabolic process, and Electron transfer flavoprotein domain
soxG, soxA, soxD, soxB, glyA-2 -> Sarcosine oxidase activity
srpH, glyA-1, cysE, cysM, PSEEN_RS07370, metZ, PSEEN_RS09335, metY, PSEEN_RS11370, sda-3, PSEEN_RS12725, ilvA-1, thrC, PSEEN_RS18255, PSEEN_RS18430, cysK, PSEEN_RS18625, hom, sdaA-2, mdeA, metE, serB, PSEEN_RS23170, metK, sahH, sdaA, ilvA-2 -> Cysteine and methionine metabolism, and Serine/threonine dehydratase, pyridoxal-phosphate-binding site
srpH, glyA-1, cysE, cysM, PSEEN_RS09335, PSEEN_RS11370, sda-3, ilvA-1, thrC, PSEEN_RS18255, PSEEN_RS18430, cysK, PSEEN_RS18625, hom, sdaA-2, serB, PSEEN_RS23170, sdaA, ilvA-2 -> Pyridoxal-phosphate dependent enzyme, and Serine dehydratase beta chain
glyA-1, PSEEN_RS09335, sda-3, ilvA-1, thrC, PSEEN_RS18430, hom, sdaA-2, serB, PSEEN_RS23170, sdaA, ilvA-2 -> Pyridoxal-phosphate dependent enzyme, and Serine dehydratase beta chain
ilvA-1, thrC, PSEEN_RS18430, PSEEN_RS23170, ilvA-2 -> L-threonine ammonia-lyase activity
glyA-1, sda-3, sdaA-2, serB, sdaA -> Serine dehydratase beta chain, and ACT domain
srpH, cysE, cysM, PSEEN_RS11370, cysK -> Cysteine biosynthetic process from serine
PSEEN_RS07370, metZ, metY, PSEEN_RS12725, mdeA, metE, metK, sahH -> Cys/Met metabolism, pyridoxal phosphate-dependent enzyme, and Cobalamin-independent methionine synthase MetE, C-terminal/archaeal
PSEEN_RS06880, mupP, PSEEN_RS06895, mtnA, serC, PSEEN_RS24270, PSEEN_RS24275, serA -> Mixed, incl. L-serine biosynthetic process, and S-adenosylmethionine cycle
atpC, atpD, atpG, atpA, atpH, atpF, atpE, atpB -> ATP synthesis
PSEEN_RS01410, hemW, PSEEN_RS01425, metW, metX, PSEEN_RS01440, proC, PSEEN_RS01450, arcB, PSEEN_RS12100, pgeF, pip -> Mixed, incl. L-proline biosynthetic process, and Peptidase S33
PSEEN_RS01410, hemW, PSEEN_RS01425, metW, metX -> Mixed, incl. HemN, C-terminal, and Methionine biosynthesis protein MetW
gshA, PSEEN_RS01200, ggt, gltB, gltD, glnA, PSEEN_RS02660, gdhA, murI, PSEEN_RS05330, PSEEN_RS05485, PSEEN_RS05770, PSEEN_RS06155, PSEEN_RS06810, ngg, PSEEN_RS06820, PSEEN_RS07345, gltX, fadH, pepN, gdhB, aspQ, PSEEN_RS10075, PSEEN_RS10180, PSEEN_RS11520, PSEEN_RS11915, PSEEN_RS12335, PSEEN_RS13415, PSEEN_RS13420, PSEEN_RS13425, PSEEN_RS13430, PSEEN_RS14270, PSEEN_RS15035, glsA, PSEEN_RS16250, PSEEN_RS17330, PSEEN_RS17770, speB, PSEEN_RS18330, PSEEN_RS18515, pxpB, PSEEN_RS18525, PSEEN_RS18530, glnD, pepA, glnE, PSEEN_RS24495, PSEEN_RS24500, PSEEN_RS24640, PSEEN_RS24855, glnK, PSEEN_RS25060, aldH, PSEEN_RS25165, PSEEN_RS25170, aspA, asnB -> Mixed, incl. Alanine, aspartate and glutamate metabolism, and Glutathione metabolism
gshA, PSEEN_RS01200, ggt, gltB, gltD, glnA, gdhA, murI, PSEEN_RS05330, PSEEN_RS05485, PSEEN_RS05770, PSEEN_RS06155, PSEEN_RS07345, gltX, fadH, pepN, gdhB, PSEEN_RS10075, PSEEN_RS10180, PSEEN_RS11915, PSEEN_RS12335, PSEEN_RS13415, PSEEN_RS13420, PSEEN_RS13425, PSEEN_RS13430, PSEEN_RS14270, PSEEN_RS15035, glsA, PSEEN_RS16250, PSEEN_RS17330, PSEEN_RS17770, speB, PSEEN_RS18330, PSEEN_RS18515, pxpB, PSEEN_RS18525, PSEEN_RS18530, glnD, pepA, glnE, PSEEN_RS24495, PSEEN_RS24500, PSEEN_RS24640, PSEEN_RS24855, glnK, PSEEN_RS25060, aldH, PSEEN_RS25165, PSEEN_RS25170 -> Mixed, incl. Nitrogen metabolism, and Glutathione metabolism
gshA, ggt, glnA, gdhA, murI, PSEEN_RS05770, PSEEN_RS07345, gltX, pepN, gdhB, PSEEN_RS10075, PSEEN_RS10180, PSEEN_RS11915, PSEEN_RS12335, PSEEN_RS14270, glsA, PSEEN_RS16250, PSEEN_RS17770, speB, PSEEN_RS18330, PSEEN_RS18515, pxpB, PSEEN_RS18525, PSEEN_RS18530, pepA, PSEEN_RS24495, PSEEN_RS24500, PSEEN_RS25060, aldH, PSEEN_RS25165, PSEEN_RS25170 -> Mixed, incl. Glutamine synthetase/guanido kinase, catalytic domain, and Glutathione metabolism
